MapMan bin: Photosynthesis > photorespiration > glycine decarboxylase complex > lipoamide-containing component H-protein
Species: Saccharum spontaneum
Database: MapMan bin assignment (PLAZA 5.0)
Identifier: 1.3.4.4
Parent bin: Photosynthesis > photorespiration > glycine decarboxylase complex

Genes assigned to this bin (3):
- Sspon.07G0019790-1A
- Sspon.07G0019790-2B
- Sspon.07G0019790-3C
